Taurine and hypotaurine metabolism - Vibrio paracholerae
KEGG pathway vpl00430
Organism: Vibrio paracholerae (Prokaryotes > Bacteria > other Gammaproteobacteria > Vibrio)
Projected from a reference pathway through KEGG orthologs, so not all of it need apply to this organism.
Class: Metabolism > Metabolism of other amino acids

[Phosphate acetyltransferase-acetate kinase pathway, acetyl-CoA => acetate (module M00579, complete in this genome)]
1. Acetyl-CoA <=> Acetyl phosphate. Acetyl-CoA + Orthophosphate <=> CoA + Acetyl phosphate (R00230, EC 2.3.1.8). Catalysed by phosphate acetyltransferase: pta (SA104470976_00846).
2. Acetyl phosphate <=> Acetate. ATP + Acetate <=> ADP + Acetyl phosphate (R00315, EC 2.7.2.1). Catalysed by acetate kinase: ackA_1 (SA104470976_00847), ackA_2 (SA104470976_03096).

[Further reactions]
L-Glutamate => 2-Oxoglutarate. L-Glutamate + NAD+ + H2O <=> 2-Oxoglutarate + Ammonia + NADH + H+ (R00243, EC 1.4.1.2). Catalysed by glutamate dehydrogenase: gdhB (SA104470976_01228).
L-Alanine <=> Pyruvate. L-Alanine + NAD+ + H2O <=> Pyruvate + Ammonia + NADH + H+ (R00396, EC 1.4.1.1). Catalysed by alanine dehydrogenase: ald2 (SA104470976_01618).

[Compounds on the reference map, across all species]
Pyruvate; Acetyl-CoA; L-Glutamate; 2-Oxoglutarate; Acetate; L-Alanine; Acetaldehyde; Sulfite; L-Cysteine; Acetyl phosphate; Taurine; L-Cysteate; Hypotaurine; Sulfoacetaldehyde; 3-Sulfino-L-alanine; Cysteamine; Taurocyamine; N-Phosphotaurocyamine; Taurocholate; 2-Hydroxyethanesulfonate; 5-L-Glutamyl-taurine; Aminoacetaldehyde; Sulfoacetate; Sulfoacetyl-CoA

[Modules complete in this genome]
Phosphate acetyltransferase-acetate kinase pathway, acetyl-CoA => acetate (M00579)

[Related pathways]
Cysteine and methionine metabolism; Cyanoamino acid metabolism; Glutathione metabolism; Pyruvate metabolism; Sulfur metabolism
